MapMan bin: Amino acid metabolism > pyruvate group amino acid biosynthesis > pyruvate-derived amino acids > leucine > 3-isopropylmalate dehydrogenase
Species: Marchantia polymorpha
Database: MapMan bin assignment (MapMan store resource 538)
Identifier: 4.3.2.5.3
Parent bin: Amino acid metabolism > pyruvate group amino acid biosynthesis > pyruvate-derived amino acids > leucine

Genes assigned to this bin (1):
- mapoly0001s0386
